One subsystem of AGORA2 Intestinimonas butyriciproducens SRB 521 5 I, a genome-scale metabolic model of Intestinimonas butyriciproducens SRB 521 5 I, version 2.01: 7 reactions and 12 genes.
Reactions are grouped by the subsystem they have in other AGORA2 strains.

1. Alanine Racemase, EC 5.1.1.1
   L-alanine ⇌ D-alanine  (cytoplasm)
   Genes: Intestinimonas_butyriciproducens_SRB_521_5_I__.RAST.CDS.1322 or Intestinimonas_butyriciproducens_SRB_521_5_I__.RAST.CDS.86 or Intestinimonas_butyriciproducens_SRB_521_5_I__.RAST.CDS.1638
   Rhea 20252; KEGG R00401; MetaNetX MNXR95693

2. D-alanine--D-alanine ligase (EC 6.3.2.4)
   2 D-alanine + ATP → ADP + D-Alanyl-D-alanine + H+ + phosphate  (cytoplasm)
   MetaNetX MNXR614

3. Argininosuccinate Synthase, EC 6.3.4.5
   L-aspartate + ATP + L-citrulline → AMP + N(omega)-(L-Arginino)succinate + H+ + Diphosphate  (cytoplasm)
   Genes: Intestinimonas_butyriciproducens_SRB_521_5_I__.RAST.CDS.1310
   Rhea 10935; KEGG R01954; MetaNetX MNXR95949

4. Argininosuccinate Lyase, EC 4.3.2.1
   N(omega)-(L-Arginino)succinate ⇌ L-arginine + Fumarate  (cytoplasm)
   Genes: Intestinimonas_butyriciproducens_SRB_521_5_I__.RAST.CDS.1311
   Rhea 24023; KEGG R01086; MetaNetX MNXR95948

5. asparagine synthetase, EC 6.3.1.1
   L-aspartate + ATP + Ammonium → AMP + L-asparagine + H+ + Diphosphate  (cytoplasm)
   Genes: Intestinimonas_butyriciproducens_SRB_521_5_I__.RAST.CDS.2380
   MetaNetX MNXR81756

6. L-aspartase, EC 4.3.1.1
   L-aspartate → Fumarate + Ammonium  (cytoplasm)
   Genes: Intestinimonas_butyriciproducens_SRB_521_5_I__.RAST.CDS.106
   Rhea 16604; KEGG R00490; MetaNetX MNXR96099

7. Aspartate Transaminase, EC 2.6.1.1
   2-Oxoglutarate + L-aspartate ⇌ L-glutamate + Oxaloacetate  (cytoplasm)
   Genes: Intestinimonas_butyriciproducens_SRB_521_5_I__.RAST.CDS.1467 or Intestinimonas_butyriciproducens_SRB_521_5_I__.RAST.CDS.3053 or Intestinimonas_butyriciproducens_SRB_521_5_I__.RAST.CDS.2342 or Intestinimonas_butyriciproducens_SRB_521_5_I__.RAST.CDS.2590 or Intestinimonas_butyriciproducens_SRB_521_5_I__.RAST.CDS.2376
   Rhea 21827; KEGG R00355; MetaNetX MNXR96079

Genes: Intestinimonas_butyriciproducens_SRB_521_5_I__.RAST.CDS.1322, Intestinimonas_butyriciproducens_SRB_521_5_I__.RAST.CDS.86, Intestinimonas_butyriciproducens_SRB_521_5_I__.RAST.CDS.1638, Intestinimonas_butyriciproducens_SRB_521_5_I__.RAST.CDS.1311, Intestinimonas_butyriciproducens_SRB_521_5_I__.RAST.CDS.1310, Intestinimonas_butyriciproducens_SRB_521_5_I__.RAST.CDS.2380, Intestinimonas_butyriciproducens_SRB_521_5_I__.RAST.CDS.106, Intestinimonas_butyriciproducens_SRB_521_5_I__.RAST.CDS.1467, Intestinimonas_butyriciproducens_SRB_521_5_I__.RAST.CDS.3053, Intestinimonas_butyriciproducens_SRB_521_5_I__.RAST.CDS.2342, Intestinimonas_butyriciproducens_SRB_521_5_I__.RAST.CDS.2590, Intestinimonas_butyriciproducens_SRB_521_5_I__.RAST.CDS.2376

Subsystem: Alanine and aspartate metabolism